Protein translocation > peroxisome > importomer translocation system > receptor monoubiquitination system > ubiquitin ligase component Pex12
Phyllostachys edulis, MapMan bin assignment (PLAZA 5.0)

Identifier: 23.4.1.3.2
Parent bin: Protein translocation > peroxisome > importomer translocation system > receptor monoubiquitination system

Genes assigned to this bin (2):
- PH02Gene19210
- PH02Gene24002
